N-glycan degradation in Melanomma pulvis-pyrius CBS 109.77

Class: Glycan metabolism. Proteins placed by automatic annotation (unreviewed entries).

Other members. Genes: K505DRAFT_344901 (A0A6A6XWN2)
